# Thecc1EG044596 targets

Organism: Theobroma cacao
Source: PlantRegMap
Method: promoter scan with the factor's binding motif, no further support

Genes with the motif in their promoter (1641):
Thecc1EG000060, Thecc1EG000066, Thecc1EG000068, Thecc1EG000106, Thecc1EG000107, Thecc1EG000116, Thecc1EG000149, Thecc1EG000166, Thecc1EG000221, Thecc1EG000274, Thecc1EG000338, Thecc1EG000346, Thecc1EG000348, Thecc1EG000358, Thecc1EG000370, Thecc1EG000385, Thecc1EG000387, Thecc1EG000391, Thecc1EG000392, Thecc1EG000398, Thecc1EG000399, Thecc1EG000410, Thecc1EG000415, Thecc1EG000439, Thecc1EG000468,
Thecc1EG000498, Thecc1EG000509, Thecc1EG000562, Thecc1EG000570, Thecc1EG000571, Thecc1EG000590, Thecc1EG000622, Thecc1EG000633, Thecc1EG000652, Thecc1EG000729, Thecc1EG000740, Thecc1EG000750, Thecc1EG000763, Thecc1EG000776, Thecc1EG000785, Thecc1EG000786, Thecc1EG000829, Thecc1EG000835, Thecc1EG000876, Thecc1EG000880, Thecc1EG000898, Thecc1EG000916, Thecc1EG000982, Thecc1EG000991, Thecc1EG001022,
Thecc1EG001023, Thecc1EG001025, Thecc1EG001031, Thecc1EG001123, Thecc1EG001134, Thecc1EG001144, Thecc1EG001164, Thecc1EG001227, Thecc1EG001246, Thecc1EG001248, Thecc1EG001261, Thecc1EG001273, Thecc1EG001317, Thecc1EG001366, Thecc1EG001367, Thecc1EG001369, Thecc1EG001430, Thecc1EG001447, Thecc1EG001467, Thecc1EG001473, Thecc1EG001476, Thecc1EG001479, Thecc1EG001513, Thecc1EG001527, Thecc1EG001529,
Thecc1EG001568, Thecc1EG001592, Thecc1EG001595, Thecc1EG001609, Thecc1EG001643, Thecc1EG001656, Thecc1EG001676, Thecc1EG001686, Thecc1EG001688, Thecc1EG001812, Thecc1EG001815, Thecc1EG001868, Thecc1EG001890, Thecc1EG001905, Thecc1EG001909, Thecc1EG001928, Thecc1EG001933, Thecc1EG002019, Thecc1EG002147, Thecc1EG002152, Thecc1EG002165, Thecc1EG002167, Thecc1EG002173, Thecc1EG002176, Thecc1EG002201,
Thecc1EG002202, Thecc1EG002244, Thecc1EG002254, Thecc1EG002263, Thecc1EG002264, Thecc1EG002333, Thecc1EG002343, Thecc1EG002410, Thecc1EG002466, Thecc1EG002711, Thecc1EG002721, Thecc1EG002725, Thecc1EG002748, Thecc1EG002767, Thecc1EG002784, Thecc1EG002857, Thecc1EG002905, Thecc1EG002926, Thecc1EG002959, Thecc1EG003004, Thecc1EG003025, Thecc1EG003029, Thecc1EG003070, Thecc1EG003206, Thecc1EG003298,
Thecc1EG003560, Thecc1EG003585, Thecc1EG003843, Thecc1EG003855, Thecc1EG003905, Thecc1EG003908, Thecc1EG003923, Thecc1EG003939, Thecc1EG003961, Thecc1EG003962, Thecc1EG003980, Thecc1EG004135, Thecc1EG004136, Thecc1EG004222, Thecc1EG004235, Thecc1EG004263, Thecc1EG004282, Thecc1EG004283, Thecc1EG004291, Thecc1EG004295, Thecc1EG004308, Thecc1EG004309, Thecc1EG004322, Thecc1EG004344, Thecc1EG004350,
Thecc1EG004361, Thecc1EG004362, Thecc1EG004389, Thecc1EG004390, Thecc1EG004400, Thecc1EG004432, Thecc1EG004444, Thecc1EG004463, Thecc1EG004482, Thecc1EG004490, Thecc1EG004491, Thecc1EG004496, Thecc1EG004534, Thecc1EG004543, Thecc1EG004544, Thecc1EG004550, Thecc1EG004623, Thecc1EG004625, Thecc1EG004685, Thecc1EG004736, Thecc1EG004772, Thecc1EG004773, Thecc1EG004779, Thecc1EG004817, Thecc1EG004899,
Thecc1EG004901, Thecc1EG004902, Thecc1EG004920, Thecc1EG004923, Thecc1EG004951, Thecc1EG004956, Thecc1EG004987, Thecc1EG005011, Thecc1EG005018, Thecc1EG005021, Thecc1EG005034, Thecc1EG005038, Thecc1EG005053, Thecc1EG005070, Thecc1EG005082, Thecc1EG005104, Thecc1EG005122, Thecc1EG005145, Thecc1EG005147, Thecc1EG005150, Thecc1EG005165, Thecc1EG005192, Thecc1EG005203, Thecc1EG005224, Thecc1EG005247,
Thecc1EG005262, Thecc1EG005269, Thecc1EG005279, Thecc1EG005289, Thecc1EG005306, Thecc1EG005310, Thecc1EG005361, Thecc1EG005371, Thecc1EG005378, Thecc1EG005403, Thecc1EG005408, Thecc1EG005409, Thecc1EG005416, Thecc1EG005424, Thecc1EG005442, Thecc1EG005444, Thecc1EG005447, Thecc1EG005448, Thecc1EG005452, Thecc1EG005501, Thecc1EG005531, Thecc1EG005545, Thecc1EG005569, Thecc1EG005605, Thecc1EG005609,
Thecc1EG005610, Thecc1EG005654, Thecc1EG005655, Thecc1EG005665, Thecc1EG005789, Thecc1EG005825, Thecc1EG005827, Thecc1EG005873, Thecc1EG005921, Thecc1EG005922, Thecc1EG005935, Thecc1EG005942, Thecc1EG005946, Thecc1EG005947, Thecc1EG005949, Thecc1EG005964, Thecc1EG005999, Thecc1EG006024, Thecc1EG006066, Thecc1EG006067, Thecc1EG006072, Thecc1EG006097, Thecc1EG006133, Thecc1EG006156, Thecc1EG006167,
Thecc1EG006177, Thecc1EG006178, Thecc1EG006180, Thecc1EG006191, Thecc1EG006230, Thecc1EG006239, Thecc1EG006254, Thecc1EG006255, Thecc1EG006286, Thecc1EG006295, Thecc1EG006298, Thecc1EG006302, Thecc1EG006316, Thecc1EG006331, Thecc1EG006343, Thecc1EG006344, Thecc1EG006368, Thecc1EG006398, Thecc1EG006429, Thecc1EG006465, Thecc1EG006466, Thecc1EG006501, Thecc1EG006534, Thecc1EG006538, Thecc1EG006543,
Thecc1EG006548, Thecc1EG006549, Thecc1EG006581, Thecc1EG006586, Thecc1EG006589, Thecc1EG006622, Thecc1EG006623, Thecc1EG006636, Thecc1EG006650, Thecc1EG006656, Thecc1EG006658, Thecc1EG006699, Thecc1EG006720, Thecc1EG006722, Thecc1EG006731, Thecc1EG006774, Thecc1EG006775, Thecc1EG006783, Thecc1EG006808, Thecc1EG006814, Thecc1EG006826, Thecc1EG006838, Thecc1EG006851, Thecc1EG006857, Thecc1EG006878,
Thecc1EG006938, Thecc1EG006977, Thecc1EG007061, Thecc1EG007069, Thecc1EG007129, Thecc1EG007130, Thecc1EG007181, Thecc1EG007183, Thecc1EG007187, Thecc1EG007242, Thecc1EG007247, Thecc1EG007313, Thecc1EG007352, Thecc1EG007354, Thecc1EG007357, Thecc1EG007373, Thecc1EG007374, Thecc1EG007433, Thecc1EG007469, Thecc1EG007481, Thecc1EG007483, Thecc1EG007494, Thecc1EG007495, Thecc1EG007523, Thecc1EG007532,
Thecc1EG007543, Thecc1EG007556, Thecc1EG007625, Thecc1EG007747, Thecc1EG007748, Thecc1EG007767, Thecc1EG007812, Thecc1EG007817, Thecc1EG007818, Thecc1EG007929, Thecc1EG007931, Thecc1EG007949, Thecc1EG007967, Thecc1EG008126, Thecc1EG008136, Thecc1EG008169, Thecc1EG008239, Thecc1EG008325, Thecc1EG008354, Thecc1EG008373, Thecc1EG008374, Thecc1EG008611, Thecc1EG008612, Thecc1EG008613, Thecc1EG008716,
Thecc1EG008766, Thecc1EG008813, Thecc1EG008843, Thecc1EG009090, Thecc1EG009162, Thecc1EG009328, Thecc1EG009590, Thecc1EG009598, Thecc1EG009681, Thecc1EG009682, Thecc1EG009742, Thecc1EG009743, Thecc1EG009825, Thecc1EG010077, Thecc1EG010105, Thecc1EG010158, Thecc1EG010223, Thecc1EG010269, Thecc1EG010392, Thecc1EG010393, Thecc1EG010432, Thecc1EG010479, Thecc1EG010550, Thecc1EG010559, Thecc1EG010587,
Thecc1EG010588, Thecc1EG010591, Thecc1EG010629, Thecc1EG010648, Thecc1EG010658, Thecc1EG010675, Thecc1EG010681, Thecc1EG010749, Thecc1EG010764, Thecc1EG010781, Thecc1EG010787, Thecc1EG010788, Thecc1EG010814, Thecc1EG010816, Thecc1EG010819, Thecc1EG010820, Thecc1EG010822, Thecc1EG010825, Thecc1EG010868, Thecc1EG010874, Thecc1EG010878, Thecc1EG010912, Thecc1EG010968, Thecc1EG010986, Thecc1EG011015,
Thecc1EG011017, Thecc1EG011021, Thecc1EG011149, Thecc1EG011249, Thecc1EG011279, Thecc1EG011284, Thecc1EG011293, Thecc1EG011303, Thecc1EG011328, Thecc1EG011351, Thecc1EG011358, Thecc1EG011363, Thecc1EG011364, Thecc1EG011386, Thecc1EG011431, Thecc1EG011489, Thecc1EG011490, Thecc1EG011525, Thecc1EG011541, Thecc1EG011599, Thecc1EG011602, Thecc1EG011621, Thecc1EG011625, Thecc1EG011698, Thecc1EG011701,
Thecc1EG011702, Thecc1EG011716, Thecc1EG011741, Thecc1EG011750, Thecc1EG011751, Thecc1EG011779, Thecc1EG011803, Thecc1EG011806, Thecc1EG011808, Thecc1EG011849, Thecc1EG011850, Thecc1EG011851, Thecc1EG011892, Thecc1EG011921, Thecc1EG011953, Thecc1EG011959, Thecc1EG011990, Thecc1EG011992, Thecc1EG011995, Thecc1EG011996, Thecc1EG012020, Thecc1EG012043, Thecc1EG012081, Thecc1EG012133, Thecc1EG012207,
Thecc1EG012211, Thecc1EG012216, Thecc1EG012217, Thecc1EG012231, Thecc1EG012233, Thecc1EG012246, Thecc1EG012249, Thecc1EG012263, Thecc1EG012266, Thecc1EG012280, Thecc1EG012327, Thecc1EG012360, Thecc1EG012362, Thecc1EG012371, Thecc1EG012499, Thecc1EG012562, Thecc1EG012563, Thecc1EG012585, Thecc1EG012601, Thecc1EG012666, Thecc1EG012700, Thecc1EG012711, Thecc1EG012724, Thecc1EG012768, Thecc1EG012788,
Thecc1EG012838, Thecc1EG012913, Thecc1EG013244, Thecc1EG013400, Thecc1EG013401, Thecc1EG013719, Thecc1EG013758, Thecc1EG013884, Thecc1EG013925, Thecc1EG013940, Thecc1EG014020, Thecc1EG014027, Thecc1EG014044, Thecc1EG014047, Thecc1EG014102, Thecc1EG014113, Thecc1EG014163, Thecc1EG014170, Thecc1EG014213, Thecc1EG014300, Thecc1EG014327, Thecc1EG014361, Thecc1EG014439, Thecc1EG014484, Thecc1EG014511,
Thecc1EG014544, Thecc1EG014563, Thecc1EG014673, Thecc1EG014680, Thecc1EG014703, Thecc1EG014705, Thecc1EG014711, Thecc1EG014719, Thecc1EG014721, Thecc1EG014757, Thecc1EG014774, Thecc1EG014785, Thecc1EG014798, Thecc1EG014840, Thecc1EG014855, Thecc1EG014920, Thecc1EG014925, Thecc1EG014935, Thecc1EG015008, Thecc1EG015010, Thecc1EG015014, Thecc1EG015028, Thecc1EG015054, Thecc1EG015144, Thecc1EG015146,
Thecc1EG015161, Thecc1EG015162, Thecc1EG015165, Thecc1EG015201, Thecc1EG015205, Thecc1EG015242, Thecc1EG015245, Thecc1EG015249, Thecc1EG015319, Thecc1EG015324, Thecc1EG015346, Thecc1EG015349, Thecc1EG015363, Thecc1EG015365, Thecc1EG015368, Thecc1EG015381, Thecc1EG015383, Thecc1EG015423, Thecc1EG015424, Thecc1EG015427, Thecc1EG015439, Thecc1EG015479, Thecc1EG015506, Thecc1EG015512, Thecc1EG015513,
Thecc1EG015535, Thecc1EG015543, Thecc1EG015561, Thecc1EG015564, Thecc1EG015566, Thecc1EG015569, Thecc1EG015612, Thecc1EG015658, Thecc1EG015687, Thecc1EG015723, Thecc1EG015732, Thecc1EG015748, Thecc1EG015753, Thecc1EG015766, Thecc1EG015773, Thecc1EG015794, Thecc1EG015820, Thecc1EG015877, Thecc1EG015879, Thecc1EG015882, Thecc1EG015916, Thecc1EG015949, Thecc1EG016022, Thecc1EG016050, Thecc1EG016070,
Thecc1EG016098, Thecc1EG016134, Thecc1EG016135, Thecc1EG016140, Thecc1EG016141, Thecc1EG016147, Thecc1EG016161, Thecc1EG016169, Thecc1EG016170, Thecc1EG016173, Thecc1EG016182, Thecc1EG016186, Thecc1EG016195, Thecc1EG016211, Thecc1EG016224, Thecc1EG016257, Thecc1EG016308, Thecc1EG016347, Thecc1EG016363, Thecc1EG016392, Thecc1EG016395, Thecc1EG016396, Thecc1EG016408, Thecc1EG016457, Thecc1EG016474,
Thecc1EG016486, Thecc1EG016497, Thecc1EG016514, Thecc1EG016518, Thecc1EG016526, Thecc1EG016549, Thecc1EG016550, Thecc1EG016574, Thecc1EG016591, Thecc1EG016617, Thecc1EG016637, Thecc1EG016647, Thecc1EG016650, Thecc1EG016655, Thecc1EG016660, Thecc1EG016661, Thecc1EG016705, Thecc1EG016715, Thecc1EG016740, Thecc1EG016747, Thecc1EG016799, Thecc1EG016862, Thecc1EG016863, Thecc1EG016881, Thecc1EG016888,
Thecc1EG016898, Thecc1EG016909, Thecc1EG016953, Thecc1EG016955, Thecc1EG016983, Thecc1EG017004, Thecc1EG017018, Thecc1EG017038, Thecc1EG017061, Thecc1EG017093, Thecc1EG017094, Thecc1EG017121, Thecc1EG017184, Thecc1EG017203, Thecc1EG017226, Thecc1EG017232, Thecc1EG017242, Thecc1EG017257, Thecc1EG017276, Thecc1EG017278, Thecc1EG017284, Thecc1EG017288, Thecc1EG017370, Thecc1EG017424, Thecc1EG017427,
Thecc1EG017474, Thecc1EG017475, Thecc1EG017487, Thecc1EG017705, Thecc1EG017838, Thecc1EG017884, Thecc1EG017953, Thecc1EG017990, Thecc1EG018116, Thecc1EG018121, Thecc1EG018229, Thecc1EG018328, Thecc1EG018424, Thecc1EG018487, Thecc1EG018503, Thecc1EG018571, Thecc1EG018573, Thecc1EG018596, Thecc1EG018651, Thecc1EG018688, Thecc1EG018751, Thecc1EG018774, Thecc1EG018798, Thecc1EG018809, Thecc1EG018814,
Thecc1EG018979, Thecc1EG019016, Thecc1EG019017, Thecc1EG019033, Thecc1EG019085, Thecc1EG019102, Thecc1EG019107, Thecc1EG019109, Thecc1EG019116, Thecc1EG019130, Thecc1EG019159, Thecc1EG019173, Thecc1EG019212, Thecc1EG019241, Thecc1EG019270, Thecc1EG019313, Thecc1EG019372, Thecc1EG019384, Thecc1EG019386, Thecc1EG019429, Thecc1EG019454, Thecc1EG019473, Thecc1EG019491, Thecc1EG019500, Thecc1EG019511,
Thecc1EG019599, Thecc1EG019672, Thecc1EG019682, Thecc1EG019690, Thecc1EG019729, Thecc1EG019732, Thecc1EG019763, Thecc1EG019764, Thecc1EG019796, Thecc1EG019833, Thecc1EG019925, Thecc1EG019986, Thecc1EG020019, Thecc1EG020020, Thecc1EG020025, Thecc1EG020034, Thecc1EG020035, Thecc1EG020039, Thecc1EG020040, Thecc1EG020048, Thecc1EG020049, Thecc1EG020095, Thecc1EG020097, Thecc1EG020103, Thecc1EG020108,
Thecc1EG020131, Thecc1EG020186, Thecc1EG020206, Thecc1EG020211, Thecc1EG020240, Thecc1EG020241, Thecc1EG020249, Thecc1EG020273, Thecc1EG020285, Thecc1EG020308, Thecc1EG020332, Thecc1EG020377, Thecc1EG020378, Thecc1EG020399, Thecc1EG020400, Thecc1EG020439, Thecc1EG020443, Thecc1EG020445, Thecc1EG020488, Thecc1EG020532, Thecc1EG020548, Thecc1EG020583, Thecc1EG020584, Thecc1EG020586, Thecc1EG020626,
Thecc1EG020657, Thecc1EG020697, Thecc1EG020734, Thecc1EG020738, Thecc1EG020739, Thecc1EG020740, Thecc1EG020791, Thecc1EG020829, Thecc1EG020838, Thecc1EG020855, Thecc1EG020901, Thecc1EG020902, Thecc1EG020904, Thecc1EG020907, Thecc1EG020927, Thecc1EG020983, Thecc1EG020996, Thecc1EG021008, Thecc1EG021034, Thecc1EG021098, Thecc1EG021120, Thecc1EG021133, Thecc1EG021134, Thecc1EG021155, Thecc1EG021223,
Thecc1EG021228, Thecc1EG021239, Thecc1EG021241, Thecc1EG021273, Thecc1EG021304, Thecc1EG021335, Thecc1EG021373, Thecc1EG021387, Thecc1EG021413, Thecc1EG021414, Thecc1EG021415, Thecc1EG021418, Thecc1EG021442, Thecc1EG021449, Thecc1EG021450, Thecc1EG021479, Thecc1EG021529, Thecc1EG021536, Thecc1EG021558, Thecc1EG021559, Thecc1EG021567, Thecc1EG021581, Thecc1EG021594, Thecc1EG021639, Thecc1EG021655,
Thecc1EG021682, Thecc1EG021705, Thecc1EG021706, Thecc1EG021715, Thecc1EG021739, Thecc1EG021741, Thecc1EG021744, Thecc1EG021745, Thecc1EG021750, Thecc1EG021839, Thecc1EG021870, Thecc1EG021873, Thecc1EG021900, Thecc1EG021901, Thecc1EG021903, Thecc1EG021910, Thecc1EG021921, Thecc1EG021922, Thecc1EG021938, Thecc1EG021961, Thecc1EG021978, Thecc1EG021981, Thecc1EG021986, Thecc1EG021990, Thecc1EG021992,
Thecc1EG022003, Thecc1EG022011, Thecc1EG022014, Thecc1EG022020, Thecc1EG022044, Thecc1EG022068, Thecc1EG022069, Thecc1EG022073, Thecc1EG022080, Thecc1EG022082, Thecc1EG022083, Thecc1EG022087, Thecc1EG022116, Thecc1EG022133, Thecc1EG022140, Thecc1EG022148, Thecc1EG022155, Thecc1EG022180, Thecc1EG022194, Thecc1EG022197, Thecc1EG022211, Thecc1EG022272, Thecc1EG022298, Thecc1EG022301, Thecc1EG022355,
Thecc1EG022356, Thecc1EG022372, Thecc1EG022396, Thecc1EG022421, Thecc1EG022481, Thecc1EG022491, Thecc1EG022515, Thecc1EG022516, Thecc1EG022540, Thecc1EG022543, Thecc1EG022545, Thecc1EG022601, Thecc1EG022608, Thecc1EG022617, Thecc1EG022618, Thecc1EG022621, Thecc1EG022719, Thecc1EG022920, Thecc1EG022967, Thecc1EG023151, Thecc1EG023152, Thecc1EG023155, Thecc1EG023509, Thecc1EG023671, Thecc1EG023785,
Thecc1EG023795, Thecc1EG023865, Thecc1EG023866, Thecc1EG023960, Thecc1EG023988, Thecc1EG024019, Thecc1EG024034, Thecc1EG024145, Thecc1EG024241, Thecc1EG024329, Thecc1EG024386, Thecc1EG024409, Thecc1EG024487, Thecc1EG024491, Thecc1EG024509, Thecc1EG024604, Thecc1EG024624, Thecc1EG024718, Thecc1EG024740, Thecc1EG024747, Thecc1EG024758, Thecc1EG024761, Thecc1EG024764, Thecc1EG024810, Thecc1EG024853,
Thecc1EG024867, Thecc1EG024937, Thecc1EG025042, Thecc1EG025044, Thecc1EG025045, Thecc1EG025125, Thecc1EG025136, Thecc1EG025156, Thecc1EG025163, Thecc1EG025179, Thecc1EG025191, Thecc1EG025196, Thecc1EG025211, Thecc1EG025212, Thecc1EG025216, Thecc1EG025221, Thecc1EG025257, Thecc1EG025260, Thecc1EG025264, Thecc1EG025386, Thecc1EG025474, Thecc1EG025514, Thecc1EG025530, Thecc1EG025532, Thecc1EG025547,
Thecc1EG025560, Thecc1EG025564, Thecc1EG025567, Thecc1EG025637, Thecc1EG025640, Thecc1EG025665, Thecc1EG025708, Thecc1EG025713, Thecc1EG025735, Thecc1EG025742, Thecc1EG025772, Thecc1EG025779, Thecc1EG025800, Thecc1EG025810, Thecc1EG025811, Thecc1EG025855, Thecc1EG025972, Thecc1EG025973, Thecc1EG025992, Thecc1EG026000, Thecc1EG026001, Thecc1EG026024, Thecc1EG026253, Thecc1EG026335, Thecc1EG026336,
Thecc1EG026343, Thecc1EG026362, Thecc1EG026403, Thecc1EG026407, Thecc1EG026431, Thecc1EG026572, Thecc1EG026573, Thecc1EG026587, Thecc1EG026597, Thecc1EG026619, Thecc1EG026634, Thecc1EG026654, Thecc1EG026669, Thecc1EG026691, Thecc1EG026706, Thecc1EG026732, Thecc1EG026754, Thecc1EG026791, Thecc1EG026802, Thecc1EG026833, Thecc1EG026847, Thecc1EG026904, Thecc1EG026905, Thecc1EG026918, Thecc1EG026943,
Thecc1EG026990, Thecc1EG027008, Thecc1EG027053, Thecc1EG027057, Thecc1EG027065, Thecc1EG027068, Thecc1EG027100, Thecc1EG027145, Thecc1EG027146, Thecc1EG027147, Thecc1EG027161, Thecc1EG027169, Thecc1EG027215, Thecc1EG027293, Thecc1EG027303, Thecc1EG027306, Thecc1EG027345, Thecc1EG027350, Thecc1EG027406, Thecc1EG027410, Thecc1EG027427, Thecc1EG027457, Thecc1EG027460, Thecc1EG027478, Thecc1EG027489,
Thecc1EG027548, Thecc1EG027550, Thecc1EG027570, Thecc1EG027587, Thecc1EG027602, Thecc1EG027675, Thecc1EG027726, Thecc1EG028016, Thecc1EG028106, Thecc1EG028258, Thecc1EG028262, Thecc1EG028292, Thecc1EG028331, Thecc1EG028363, Thecc1EG028393, Thecc1EG028410, Thecc1EG028416, Thecc1EG028523, Thecc1EG028581, Thecc1EG028587, Thecc1EG028600, Thecc1EG028630, Thecc1EG028681, Thecc1EG028684, Thecc1EG028696,
Thecc1EG028737, Thecc1EG028763, Thecc1EG028764, Thecc1EG028765, Thecc1EG028858, Thecc1EG028868, Thecc1EG028908, Thecc1EG028910, Thecc1EG028922, Thecc1EG028939, Thecc1EG028956, Thecc1EG029016, Thecc1EG029017, Thecc1EG029075, Thecc1EG029087, Thecc1EG029145, Thecc1EG029193, Thecc1EG029209, Thecc1EG029219, Thecc1EG029293, Thecc1EG029326, Thecc1EG029331, Thecc1EG029357, Thecc1EG029391, Thecc1EG029414,
Thecc1EG029415, Thecc1EG029533, Thecc1EG029560, Thecc1EG029570, Thecc1EG029642, Thecc1EG029658, Thecc1EG029672, Thecc1EG029694, Thecc1EG029698, Thecc1EG029699, Thecc1EG029736, Thecc1EG029820, Thecc1EG029823, Thecc1EG029824, Thecc1EG029837, Thecc1EG029852, Thecc1EG029854, Thecc1EG029860, Thecc1EG029870, Thecc1EG029883, Thecc1EG029909, Thecc1EG029918, Thecc1EG029931, Thecc1EG029961, Thecc1EG029978,
Thecc1EG029996, Thecc1EG030009, Thecc1EG030021, Thecc1EG030051, Thecc1EG030060, Thecc1EG030079, Thecc1EG030193, Thecc1EG030194, Thecc1EG030196, Thecc1EG030266, Thecc1EG030289, Thecc1EG030290, Thecc1EG030317, Thecc1EG030322, Thecc1EG030350, Thecc1EG030352, Thecc1EG030373, Thecc1EG030425, Thecc1EG030439, Thecc1EG030446, Thecc1EG030464, Thecc1EG030515, Thecc1EG030517, Thecc1EG030518, Thecc1EG030530,
Thecc1EG030539, Thecc1EG030559, Thecc1EG030571, Thecc1EG030579, Thecc1EG030592, Thecc1EG030609, Thecc1EG030616, Thecc1EG030632, Thecc1EG030735, Thecc1EG030751, Thecc1EG030779, Thecc1EG030838, Thecc1EG030842, Thecc1EG030865, Thecc1EG030903, Thecc1EG030919, Thecc1EG030970, Thecc1EG030977, Thecc1EG030993, Thecc1EG030999, Thecc1EG031043, Thecc1EG031068, Thecc1EG031077, Thecc1EG031080, Thecc1EG031174,
Thecc1EG031287, Thecc1EG031295, Thecc1EG031308, Thecc1EG031325, Thecc1EG031327, Thecc1EG031332, Thecc1EG031348, Thecc1EG031349, Thecc1EG031363, Thecc1EG031364, Thecc1EG031382, Thecc1EG031384, Thecc1EG031445, Thecc1EG031496, Thecc1EG031512, Thecc1EG031547, Thecc1EG031682, Thecc1EG031685, Thecc1EG031712, Thecc1EG031744, Thecc1EG031864, Thecc1EG032067, Thecc1EG032076, Thecc1EG032085, Thecc1EG032112,
Thecc1EG032143, Thecc1EG032165, Thecc1EG032174, Thecc1EG032232, Thecc1EG032237, Thecc1EG032298, Thecc1EG032319, Thecc1EG032320, Thecc1EG032386, Thecc1EG032394, Thecc1EG032408, Thecc1EG032411, Thecc1EG032474, Thecc1EG032486, Thecc1EG032532, Thecc1EG032605, Thecc1EG032808, Thecc1EG032837, Thecc1EG032940, Thecc1EG032944, Thecc1EG032992, Thecc1EG033008, Thecc1EG033009, Thecc1EG033021, Thecc1EG033068,
Thecc1EG033158, Thecc1EG033215, Thecc1EG033235, Thecc1EG033266, Thecc1EG033316, Thecc1EG033385, Thecc1EG033437, Thecc1EG033484, Thecc1EG033770, Thecc1EG033786, Thecc1EG033795, Thecc1EG033824, Thecc1EG033832, Thecc1EG033898, Thecc1EG033924, Thecc1EG033940, Thecc1EG033965, Thecc1EG033990, Thecc1EG034008, Thecc1EG034010, Thecc1EG034024, Thecc1EG034041, Thecc1EG034042, Thecc1EG034048, Thecc1EG034118,
Thecc1EG034120, Thecc1EG034129, Thecc1EG034158, Thecc1EG034189, Thecc1EG034194, Thecc1EG034212, Thecc1EG034220, Thecc1EG034221, Thecc1EG034223, Thecc1EG034227, Thecc1EG034230, Thecc1EG034231, Thecc1EG034232, Thecc1EG034242, Thecc1EG034247, Thecc1EG034248, Thecc1EG034258, Thecc1EG034267, Thecc1EG034283, Thecc1EG034286, Thecc1EG034291, Thecc1EG034305, Thecc1EG034339, Thecc1EG034346, Thecc1EG034351,
Thecc1EG034356, Thecc1EG034361, Thecc1EG034366, Thecc1EG034399, Thecc1EG034402, Thecc1EG034410, Thecc1EG034420, Thecc1EG034453, Thecc1EG034454, Thecc1EG034455, Thecc1EG034473, Thecc1EG034485, Thecc1EG034509, Thecc1EG034514, Thecc1EG034589, Thecc1EG034608, Thecc1EG034612, Thecc1EG034686, Thecc1EG034695, Thecc1EG034696, Thecc1EG034725, Thecc1EG034727, Thecc1EG034728, Thecc1EG034733, Thecc1EG034738,
Thecc1EG034751, Thecc1EG034839, Thecc1EG034847, Thecc1EG034905, Thecc1EG034939, Thecc1EG034953, Thecc1EG035002, Thecc1EG035015, Thecc1EG035026, Thecc1EG035027, Thecc1EG035033, Thecc1EG035034, Thecc1EG035065, Thecc1EG035091, Thecc1EG035118, Thecc1EG035120, Thecc1EG035145, Thecc1EG035160, Thecc1EG035181, Thecc1EG035186, Thecc1EG035212, Thecc1EG035219, Thecc1EG035245, Thecc1EG035250, Thecc1EG035251,
Thecc1EG035252, Thecc1EG035303, Thecc1EG035316, Thecc1EG035325, Thecc1EG035350, Thecc1EG035418, Thecc1EG035433, Thecc1EG035440, Thecc1EG035450, Thecc1EG035455, Thecc1EG035487, Thecc1EG035488, Thecc1EG035505, Thecc1EG035511, Thecc1EG035623, Thecc1EG035634, Thecc1EG035642, Thecc1EG035643, Thecc1EG035660, Thecc1EG035678, Thecc1EG035690, Thecc1EG035745, Thecc1EG035747, Thecc1EG035803, Thecc1EG035897,
Thecc1EG036011, Thecc1EG036047, Thecc1EG036068, Thecc1EG036228, Thecc1EG036270, Thecc1EG036275, Thecc1EG036292, Thecc1EG036302, Thecc1EG036317, Thecc1EG036359, Thecc1EG036375, Thecc1EG036376, Thecc1EG036377, Thecc1EG036399, Thecc1EG036423, Thecc1EG036480, Thecc1EG036519, Thecc1EG036592, Thecc1EG036644, Thecc1EG036774, Thecc1EG036789, Thecc1EG036791, Thecc1EG036793, Thecc1EG036794, Thecc1EG036823,
Thecc1EG036827, Thecc1EG036829, Thecc1EG036845, Thecc1EG036874, Thecc1EG036876, Thecc1EG036889, Thecc1EG036892, Thecc1EG036896, Thecc1EG036903, Thecc1EG036913, Thecc1EG036992, Thecc1EG037020, Thecc1EG037038, Thecc1EG037040, Thecc1EG037092, Thecc1EG037093, Thecc1EG037109, Thecc1EG037121, Thecc1EG037126, Thecc1EG037162, Thecc1EG037235, Thecc1EG037236, Thecc1EG037237, Thecc1EG037243, Thecc1EG037248,
Thecc1EG037251, Thecc1EG037308, Thecc1EG037319, Thecc1EG037331, Thecc1EG037346, Thecc1EG037352, Thecc1EG037366, Thecc1EG037382, Thecc1EG037390, Thecc1EG037391, Thecc1EG037396, Thecc1EG037398, Thecc1EG037399, Thecc1EG037415, Thecc1EG037429, Thecc1EG037445, Thecc1EG037468, Thecc1EG037470, Thecc1EG037484, Thecc1EG037487, Thecc1EG037491, Thecc1EG037505, Thecc1EG037538, Thecc1EG037549, Thecc1EG037560,
Thecc1EG037563, Thecc1EG037580, Thecc1EG037612, Thecc1EG037615, Thecc1EG037626, Thecc1EG037635, Thecc1EG037693, Thecc1EG037700, Thecc1EG037707, Thecc1EG037725, Thecc1EG037740, Thecc1EG037744, Thecc1EG037770, Thecc1EG037799, Thecc1EG037814, Thecc1EG037846, Thecc1EG037852, Thecc1EG037853, Thecc1EG037868, Thecc1EG037870, Thecc1EG037871, Thecc1EG037874, Thecc1EG037924, Thecc1EG037969, Thecc1EG038007,
Thecc1EG038016, Thecc1EG038042, Thecc1EG038048, Thecc1EG038054, Thecc1EG038061, Thecc1EG038108, Thecc1EG038126, Thecc1EG038138, Thecc1EG038139, Thecc1EG038147, Thecc1EG038175, Thecc1EG038182, Thecc1EG038183, Thecc1EG038202, Thecc1EG038262, Thecc1EG038292, Thecc1EG038296, Thecc1EG038300, Thecc1EG038307, Thecc1EG038424, Thecc1EG038440, Thecc1EG038443, Thecc1EG038577, Thecc1EG038623, Thecc1EG038703,
Thecc1EG038803, Thecc1EG038829, Thecc1EG038846, Thecc1EG038870, Thecc1EG038889, Thecc1EG038909, Thecc1EG039050, Thecc1EG039191, Thecc1EG039204, Thecc1EG039208, Thecc1EG039269, Thecc1EG039313, Thecc1EG039627, Thecc1EG039636, Thecc1EG039662, Thecc1EG039688, Thecc1EG039709, Thecc1EG039757, Thecc1EG039852, Thecc1EG039890, Thecc1EG039967, Thecc1EG040027, Thecc1EG040176, Thecc1EG040241, Thecc1EG040248,
Thecc1EG040332, Thecc1EG040409, Thecc1EG040461, Thecc1EG040566, Thecc1EG040599, Thecc1EG040601, Thecc1EG040613, Thecc1EG040664, Thecc1EG040695, Thecc1EG040710, Thecc1EG040712, Thecc1EG040721, Thecc1EG040723, Thecc1EG040742, Thecc1EG040754, Thecc1EG040775, Thecc1EG040803, Thecc1EG040805, Thecc1EG040841, Thecc1EG040842, Thecc1EG040905, Thecc1EG040944, Thecc1EG040961, Thecc1EG040962, Thecc1EG041005,
Thecc1EG041044, Thecc1EG041076, Thecc1EG041101, Thecc1EG041102, Thecc1EG041125, Thecc1EG041185, Thecc1EG041218, Thecc1EG041219, Thecc1EG041248, Thecc1EG041273, Thecc1EG041279, Thecc1EG041286, Thecc1EG041332, Thecc1EG041341, Thecc1EG041353, Thecc1EG041354, Thecc1EG041382, Thecc1EG041383, Thecc1EG041394, Thecc1EG041446, Thecc1EG041487, Thecc1EG041515, Thecc1EG041547, Thecc1EG041584, Thecc1EG041589,
Thecc1EG041592, Thecc1EG041605, Thecc1EG041611, Thecc1EG041620, Thecc1EG041621, Thecc1EG041629, Thecc1EG041638, Thecc1EG041658, Thecc1EG041677, Thecc1EG041707, Thecc1EG041708, Thecc1EG041727, Thecc1EG041779, Thecc1EG041794, Thecc1EG041795, Thecc1EG041796, Thecc1EG041797, Thecc1EG041873, Thecc1EG041874, Thecc1EG041875, Thecc1EG041878, Thecc1EG041879, Thecc1EG041887, Thecc1EG041898, Thecc1EG041906,
Thecc1EG041945, Thecc1EG041985, Thecc1EG041989, Thecc1EG042055, Thecc1EG042056, Thecc1EG042065, Thecc1EG042138, Thecc1EG042139, Thecc1EG042167, Thecc1EG042176, Thecc1EG042189, Thecc1EG042190, Thecc1EG042196, Thecc1EG042298, Thecc1EG042300, Thecc1EG042420, Thecc1EG042461, Thecc1EG042481, Thecc1EG042493, Thecc1EG042568, Thecc1EG042569, Thecc1EG042572, Thecc1EG042602, Thecc1EG042648, Thecc1EG042670,
Thecc1EG042684, Thecc1EG042701, Thecc1EG042704, Thecc1EG042713, Thecc1EG042729, Thecc1EG042736, Thecc1EG042741, Thecc1EG042755, Thecc1EG042795, Thecc1EG042808, Thecc1EG042815, Thecc1EG042818, Thecc1EG042856, Thecc1EG042860, Thecc1EG042862, Thecc1EG043012, Thecc1EG043038, Thecc1EG043087, Thecc1EG043089, Thecc1EG043109, Thecc1EG043119, Thecc1EG043146, Thecc1EG043170, Thecc1EG043179, Thecc1EG043216,
Thecc1EG043275, Thecc1EG043303, Thecc1EG043306, Thecc1EG043322, Thecc1EG043387, Thecc1EG043454, Thecc1EG043618, Thecc1EG043647, Thecc1EG043741, Thecc1EG043884, Thecc1EG043925, Thecc1EG043934, Thecc1EG044211, Thecc1EG044260, Thecc1EG044299, Thecc1EG044369, Thecc1EG044398, Thecc1EG044434, Thecc1EG044503, Thecc1EG044595, Thecc1EG044729, Thecc1EG044746, Thecc1EG044761, Thecc1EG044775, Thecc1EG044829,
Thecc1EG044941, Thecc1EG045037, Thecc1EG045123, Thecc1EG045136, Thecc1EG045189, Thecc1EG045249, Thecc1EG045304, Thecc1EG045324, Thecc1EG045327, Thecc1EG045335, Thecc1EG045465, Thecc1EG045470, Thecc1EG045491, Thecc1EG045493, Thecc1EG045494, Thecc1EG045543, Thecc1EG045544, Thecc1EG045888, Thecc1EG046070, Thecc1EG046087, Thecc1EG046159, Thecc1EG046279, Thecc1EG046712, Thecc1EG046725, Thecc1EG046739,
Thecc1EG046768, Thecc1EG046769, Thecc1EG046789, Thecc1EG046859, Thecc1EG046888, Thecc1EG046914, Thecc1EG046945, Thecc1EG046978, Thecc1EG046985, Thecc1EG046995, Thecc1EG047034, Thecc1EG047044, Thecc1EG047054, Thecc1EG047057, Thecc1EG047092, Thecc1EG047097
